A KEGG organism pathway
Organism: Fusobacterium ulcerans (Prokaryotes > Bacteria > Fusobacteriota > Fusobacterium)
The steps and any description are KEGG's general ones. This genome's genes are matched to them by orthology.

## Reactions
* UDP-glucose <=> UDP-glucuronate. UDP-glucose + H2O + 2 NAD+ <=> UDP-glucuronate + 2 NADH + 2 H+ (R00286, EC 1.1.1.22). Catalysed by UDPglucose 6-dehydrogenase: C4N20_11475.
* D-Glucose 1-phosphate => UDP-glucose. UTP + D-Glucose 1-phosphate <=> Diphosphate + UDP-glucose (R00289, EC 2.7.7.9). Catalysed by UTP--glucose-1-phosphate uridylyltransferase: galU (C4N20_00775).
* D-Altronate => 2-Dehydro-3-deoxy-D-gluconate. D-Altronate <=> 2-Dehydro-3-deoxy-D-gluconate + H2O (R01540, EC 4.2.1.7). Catalysed by altronate dehydratase small subunit: C4N20_05835, C4N20_05185; altronate dehydratase large subunit: C4N20_05830, C4N20_05190.
* 2-Dehydro-3-deoxy-D-xylonate <=> Pyruvate. 2-Dehydro-3-deoxy-D-xylonate <=> Pyruvate + Glycolaldehyde (R01782, EC 4.1.2.28). Catalysed by 2-dehydro-3-deoxy-D-pentonate aldolase: C4N20_05820.
* 2-Dehydro-3-deoxy-D-gluconate <=> (4S)-4,6-Dihydroxy-2,5-dioxohexanoate. 2-Dehydro-3-deoxy-D-gluconate + NAD+ <=> (4S)-4,6-Dihydroxy-2,5-dioxohexanoate + NADH + H+ (R01542, EC 1.1.1.127). Catalysed by 2-dehydro-3-deoxy-D-gluconate 5-dehydrogenase: C4N20_11160.
* D-Ribulose 5-phosphate <=> D-Xylulose 5-phosphate (R01529, EC 5.1.3.1). Catalysed by ribulose-phosphate 3-epimerase: C4N20_12060.
* D-Ribulose 1-phosphate <=> Glycerone phosphate + Glycolaldehyde (R12696, EC 4.1.2.17). Catalysed by L-fuculose-phosphate aldolase: C4N20_04740.

This pathway is Pentose and glucuronate interconversions - Fusobacterium ulcerans.
KEGG pathway ful00040
Class: Metabolism > Carbohydrate metabolism
